Pathway: Arginine and proline metabolism - Streptomyces aurantiacus
KEGG pathway sgm00330
Organism: Streptomyces aurantiacus (Prokaryotes > Bacteria > Actinomycetota > Streptomyces)
Projected from a reference pathway through KEGG orthologs, so not all of it need apply to this organism.
Class: Metabolism > Amino acid metabolism

Proline metabolism (module M00972, complete in this genome):
1. L-Ornithine <=> L-Glutamate 5-semialdehyde. L-Ornithine + 2-Oxoglutarate <=> L-Glutamate 5-semialdehyde + L-Glutamate (R00667, EC 2.6.1.13). Catalysed by ornithine--oxo-acid transaminase: GCM10017557_11350, GCM10017557_71890.
2. L-Glutamate 5-semialdehyde <=> (S)-1-Pyrroline-5-carboxylate. L-Glutamate 5-semialdehyde <=> (S)-1-Pyrroline-5-carboxylate + H2O (R03314). Non-enzymatic.
3. (S)-1-Pyrroline-5-carboxylate <=> L-Proline. L-Proline + NAD+ <=> (S)-1-Pyrroline-5-carboxylate + NADH + H+ (R01248, EC 1.5.1.2). Catalysed by pyrroline-5-carboxylate reductase: proC (GCM10017557_47080). Alternatively: L-Proline + NADP+ <=> (S)-1-Pyrroline-5-carboxylate + NADPH + H+ (R01251, EC 1.5.1.2). Catalysed by pyrroline-5-carboxylate reductase: proC.
4. L-Proline => (S)-1-Pyrroline-5-carboxylate. L-Proline + Quinone <=> (S)-1-Pyrroline-5-carboxylate + Hydroquinone (R01253, EC 1.5.5.2). Catalysed by proline dehydrogenase: GCM10017557_23540.

Polyamine biosynthesis, arginine => ornithine => putrescine (module M00134, complete in this genome):
1. L-Arginine => L-Ornithine. L-Arginine + H2O <=> L-Ornithine + Urea (R00551, EC 3.5.3.1). Catalysed by arginase: argI2 (GCM10017557_14030). Alternatively: L-Arginine + 2 H2O <=> L-Ornithine + CO2 + 2 Ammonia (R13308, EC 3.5.3.27). Catalysed by arginine dihydrolase: GCM10017557_71900.
2. L-Ornithine => Putrescine. L-Ornithine <=> Putrescine + CO2 (R00670, EC 4.1.1.17). Catalysed by ornithine decarboxylase: GCM10017557_00690.

Proline biosynthesis, glutamate => proline (module M00015, complete in this genome):
1. L-Glutamate => L-Glutamyl 5-phosphate. ATP + L-Glutamate <=> ADP + L-Glutamyl 5-phosphate (R00239, EC 2.7.2.11). Catalysed by glutamate 5-kinase: proB (GCM10017557_55460).
2. L-Glutamyl 5-phosphate => L-Glutamate 5-semialdehyde. L-Glutamate 5-semialdehyde + Orthophosphate + NADP+ <=> L-Glutamyl 5-phosphate + NADPH + H+ (R03313, EC 1.2.1.41). Catalysed by glutamate-5-semialdehyde dehydrogenase: proA (GCM10017557_55480).
3. L-Glutamate 5-semialdehyde <=> (S)-1-Pyrroline-5-carboxylate. L-Glutamate 5-semialdehyde <=> (S)-1-Pyrroline-5-carboxylate + H2O (R03314). Non-enzymatic.
4. (S)-1-Pyrroline-5-carboxylate <=> L-Proline. Reaction R01251 (proC), as in step 3 of module M00972.

Polyamine biosynthesis, arginine => agmatine => putrescine => spermidine (module M00133, partly present):
1. L-Arginine => Agmatine. L-Arginine <=> Agmatine + CO2 (R00566, EC 4.1.1.19). Catalysed by arginine decarboxylase: GCM10017557_77020.
2. Agmatine => Putrescine. Reaction R01157. No gene is listed for this step.
3. New starting compound: S-Adenosyl-L-methionine => S-Adenosylmethioninamine. Reaction R00178. No gene is listed for this step.
4. S-Adenosylmethioninamine + Putrescine => Spermidine. S-Adenosylmethioninamine + Putrescine <=> 5'-Methylthioadenosine + Spermidine (R01920, EC 2.5.1.16). Catalysed by spermidine synthase: speE2 (GCM10017557_44850).

GABA biosynthesis, eukaryotes, putrescine => GABA (module M00135, partly present):
1. Putrescine => N-Acetylputrescine. Reaction R01156. No gene is listed for this step.
2. N-Acetylputrescine => N4-Acetylaminobutanal. N-Acetylputrescine + H2O + Oxygen <=> N4-Acetylaminobutanal + Ammonia + Hydrogen peroxide (R04025, EC 1.4.3.4). Catalysed by monoamine oxidase: GCM10017557_05330.
3. N4-Acetylaminobutanal => 4-Acetamidobutanoate. N4-Acetylaminobutanal + NAD+ + H2O <=> 4-Acetamidobutanoate + NADH + H+ (R05050, EC 1.2.1.3). Catalysed by aldehyde dehydrogenase (NAD+): GCM10017557_00500, GCM10017557_29770, GCM10017557_46320, GCM10017557_58430, GCM10017557_65640.
4. 4-Acetamidobutanoate => 4-Aminobutanoate. Reaction R01987. No gene is listed for this step.

Further reactions:
L-Glutamate 5-semialdehyde => L-Glutamate. L-Glutamate 5-semialdehyde + NADP+ + H2O <=> L-Glutamate + NADPH + H+ (R13148, EC 1.2.1.88). Catalysed by 1-pyrroline-5-carboxylate dehydrogenase: pruA (GCM10017557_23530).
4-Guanidinobutanamide => 4-Guanidinobutanoate. 4-Guanidinobutanamide + H2O <=> 4-Guanidinobutanoate + Ammonia (R03180, EC 3.5.1.4). Catalysed by amidase: GCM10017557_34600, GCM10017557_58720.
4-Aminobutyraldehyde => 4-Aminobutanoate. 4-Aminobutyraldehyde + NADP+ + H2O <=> 4-Aminobutanoate + NADPH + H+ (R01986, EC 1.2.1.3). Catalysed by aldehyde dehydrogenase (NAD+): GCM10017557_00500, GCM10017557_29770, GCM10017557_46320, GCM10017557_58430, GCM10017557_65640.
4-Aminobutyraldehyde => 4-Aminobutanoate. 4-Aminobutyraldehyde + NAD+ + H2O <=> 4-Aminobutanoate + NADH + H+ (R02549, EC 1.2.1.3). Catalysed by aldehyde dehydrogenase (NAD+): GCM10017557_00500, GCM10017557_29770, GCM10017557_46320, GCM10017557_58430, GCM10017557_65640.
Creatinine <=> Creatine. Creatinine + H2O <=> Creatine (R01884, EC 3.5.2.10). Catalysed by creatinine amidohydrolase: GCM10017557_02330.
Creatinine => N-Methylhydantoin. Creatinine + H2O <=> N-Methylhydantoin + Ammonia (R02922, EC 3.5.4.21). Catalysed by cytosine/creatinine deaminase: GCM10017557_48930; cytosine/creatinine deaminase: GCM10017557_14570.
N-Methylhydantoin <=> N-Carbamoylsarcosine. ATP + N-Methylhydantoin + 2 H2O <=> ADP + Orthophosphate + N-Carbamoylsarcosine (R03187, EC 3.5.2.14). Catalysed by N-methylhydantoinase A: GCM10017557_09680, GCM10017557_80210, GCM10017557_80420; N-methylhydantoinase B: GCM10017557_80220, GCM10017557_80430.
L-Glutamate 5-semialdehyde => L-Glutamate. L-Glutamate 5-semialdehyde + NAD+ + H2O <=> L-Glutamate + NADH + H+ (R00245, EC 1.2.1.88). Catalysed by 1-pyrroline-5-carboxylate dehydrogenase: pruA.
(S)-1-Pyrroline-5-carboxylate => L-Glutamate. (S)-1-Pyrroline-5-carboxylate + NAD+ + 2 H2O <=> L-Glutamate + NADH + H+ (R00707, EC 1.2.1.88). Catalysed by 1-pyrroline-5-carboxylate dehydrogenase: pruA.
L-1-Pyrroline-3-hydroxy-5-carboxylate => Hydroxyproline. Hydroxyproline + NAD+ <=> L-1-Pyrroline-3-hydroxy-5-carboxylate + NADH + H+ (R03291, EC 1.5.1.2). Catalysed by pyrroline-5-carboxylate reductase: proC.
L-1-Pyrroline-3-hydroxy-5-carboxylate => Hydroxyproline. Hydroxyproline + NADP+ <=> L-1-Pyrroline-3-hydroxy-5-carboxylate + NADPH + H+ (R03293, EC 1.5.1.2). Catalysed by pyrroline-5-carboxylate reductase: proC.
L-4-Hydroxyglutamate semialdehyde => L-erythro-4-Hydroxyglutamate. L-erythro-4-Hydroxyglutamate + NADH + H+ <=> L-4-Hydroxyglutamate semialdehyde + NAD+ + H2O (R05051, EC 1.2.1.88). Catalysed by 1-pyrroline-5-carboxylate dehydrogenase: pruA.
L-erythro-4-Hydroxyglutamate => (4R)-4-Hydroxy-2-oxoglutarate. L-erythro-4-Hydroxyglutamate + 2-Oxoglutarate <=> (4R)-4-Hydroxy-2-oxoglutarate + L-Glutamate (R05052, EC 2.6.1.1). Catalysed by aspartate aminotransferase: GCM10017557_49010.
L-1-Pyrroline-3-hydroxy-5-carboxylate => L-erythro-4-Hydroxyglutamate. L-1-Pyrroline-3-hydroxy-5-carboxylate + NAD+ + 2 H2O <=> L-erythro-4-Hydroxyglutamate + NADH + H+ (R04444, EC 1.2.1.88). Catalysed by 1-pyrroline-5-carboxylate dehydrogenase: pruA.
L-1-Pyrroline-3-hydroxy-5-carboxylate => L-erythro-4-Hydroxyglutamate. L-1-Pyrroline-3-hydroxy-5-carboxylate + NADP+ + 2 H2O <=> L-erythro-4-Hydroxyglutamate + NADPH + H+ (R04445, EC 1.2.1.88). Catalysed by 1-pyrroline-5-carboxylate dehydrogenase: pruA.
L-Proline <=> D-Proline (R01255, EC 5.1.1.4). Catalysed by proline racemase: GCM10017557_14100.
Peptide => L-Proline. Peptide + H2O <=> L-Proline + Peptide (R00135, EC 3.4.11.5). Catalysed by proline iminopeptidase: GCM10017557_62340.

Other genes on the map:
speB (GCM10017557_53120): agmatinase [K25365; EC 3.5.3.7, 3.5.3.10]

Compounds on the reference map, across all species:
Peptide; S-Adenosyl-L-methionine; Pyruvate; L-Glutamate; Glyoxylate; L-Arginine; L-Ornithine; Urea; Putrescine; L-Proline; Agmatine; Sarcosine; p-Coumaroyl-CoA; Creatine; Spermidine; 4-Aminobutanoate; Feruloyl-CoA; 5-Aminopentanoate; N-Carbamoylputrescine; L-Aspartate 4-semialdehyde; Nitric oxide; 4-Aminobutyraldehyde; Guanidinoacetate; Spermine; D-Proline; Creatinine; Homocarnosine; 1,3-Diaminopropane; 4-Guanidinobutanoate; N-Carbamoylsarcosine; 5-Amino-2-oxopentanoic acid; S-Adenosylmethioninamine; Hydroxyproline; L-Glutamate 5-semialdehyde; N-Acetyl-L-glutamate 5-semialdehyde; Nopaline; Phosphocreatine; N-Methylhydantoin; 4-Guanidinobutanal; N-Acetylputrescine; 4-Acetamidobutanoate; 4-Guanidinobutanamide; Phosphoguanidinoacetate; L-Glutamyl 5-phosphate; N2-Succinyl-L-arginine; Norspermidine; N2-Succinyl-L-ornithine; 1-Pyrroline-2-carboxylate; 5-Guanidino-2-oxopentanoate; (S)-1-Pyrroline-5-carboxylate; Octopine; L-1-Pyrroline-3-hydroxy-5-carboxylate; trans-3-Hydroxy-L-proline; N-Succinyl-L-glutamate; N-Succinyl-L-glutamate 5-semialdehyde; N(omega)-Hydroxyarginine; N4-Acetylaminobutanal; L-4-Hydroxyglutamate semialdehyde; L-Arginine phosphate; (4R)-4-Hydroxy-2-oxoglutarate; L-erythro-4-Hydroxyglutamate; Feruloylputrescine; gamma-L-Glutamylputrescine; gamma-Glutamyl-gamma-aminobutyraldehyde; 4-(L-gamma-Glutamylamino)butanoate; Carboxyspermidine; Carboxynorspermidine; p-Coumaroylputrescine; cis-3-Hydroxy-L-proline; N1-(3-Aminopropyl)agmatine; N1-[(S)-3-amino-3-carboxypropyl]agmatine

Modules complete in this genome:
Polyamine biosynthesis, arginine => ornithine => putrescine (M00134)
Proline biosynthesis, glutamate => proline (M00015)
Proline degradation, proline => glutamate (M00970)
Proline metabolism (M00972)

Related pathways:
Citrate cycle (TCA cycle); Arginine biosynthesis; Alanine, aspartate and glutamate metabolism; Glycine, serine and threonine metabolism; Cysteine and methionine metabolism; Lysine degradation; beta-Alanine metabolism; D-Amino acid metabolism; Glutathione metabolism; Glyoxylate and dicarboxylate metabolism; Butanoate metabolism; Pantothenate and CoA biosynthesis
